Organism: Oryza sativa ssp. japonica
Source: MapMan bin assignment (PLAZA 5.0)

Genes assigned to this bin (1):
- LOC4324036 (AP-3 complex subunit delta)

MapMan bin: Vesicle trafficking > post-Golgi trafficking > clathrin coated vesicle (CCV) machinery > AP-3 cargo adaptor complex > large subunit delta (AP3D)
Identifier: 22.3.1.4.1
Parent bin: Vesicle trafficking > post-Golgi trafficking > clathrin coated vesicle (CCV) machinery > AP-3 cargo adaptor complex
